AMP biosynthesis via de novo pathway in Craterilacuibacter sinensis

Class: Purine metabolism. Proteins placed by automatic annotation (unreviewed entries).

Sub-pathway: AMP from IMP
Step 1 of 2: adenylosuccinate synthase (EC 6.3.4.4). Genes: purA (GQF02_01180, A0A845BHK2)
  IMP + L-aspartate + GTP = N(6)-(1,2-dicarboxyethyl)-AMP + GDP + phosphate + 2 H(+) [RHEA:15753]
Step 2 of 2: adenylosuccinate lyase (EC 4.3.2.2). Genes: purB (GQF02_11530, A0A845BMW5)
  N(6)-(1,2-dicarboxyethyl)-AMP = fumarate + AMP [RHEA:16853]
  (2S)-2-[5-amino-1-(5-phospho-beta-D-ribosyl)imidazole-4-carboxamido]succinate = 5-amino-1-(5-phospho-beta-D-ribosyl)imidazole-4-carboxamide + fumarate [RHEA:23920]
